Organism: Plenodomus tracheiphilus IPT5. Proteins placed by automatic annotation (unreviewed entries).

Sub-pathway: (S)-tetrahydrodipicolinate from L-aspartate
Step 2 of 4: aspartate-semialdehyde dehydrogenase (EC 1.2.1.11). Genes: T440DRAFT_438253 (A0A6A7BNJ0)
  L-aspartate 4-semialdehyde + phosphate + NADP(+) = 4-phospho-L-aspartate + NADPH + H(+) [RHEA:24284]

Pathway: L-lysine biosynthesis via DAP pathway (amino-acid biosynthesis) in Plenodomus tracheiphilus IPT5.
